Vitamin B6 metabolism - Mycolicibacterium madagascariense
KEGG pathway mmag00750
Organism: Mycolicibacterium madagascariense (Prokaryotes > Bacteria > Actinomycetota > Mycolicibacterium)
Projected from a reference pathway through KEGG orthologs, so not all of it need apply to this organism.
Class: Metabolism > Metabolism of cofactors and vitamins

Reactions:
  2-Oxo-3-hydroxy-4-phosphobutanoate <=> O-Phospho-4-hydroxy-L-threonine. O-Phospho-4-hydroxy-L-threonine + 2-Oxoglutarate <=> 2-Oxo-3-hydroxy-4-phosphobutanoate + L-Glutamate (R05085, EC 2.6.1.52). Catalysed by phosphoserine aminotransferase: serC (MMAD_46140).
  Pyridoxine phosphate => Pyridoxal phosphate. Pyridoxine phosphate + Oxygen <=> Hydrogen peroxide + Pyridoxal phosphate (R00278, EC 1.4.3.5). Catalysed by pyridoxamine 5'-phosphate oxidase: MMAD_46090.
  D-Ribose 5-phosphate + D-Glyceraldehyde 3-phosphate + L-Glutamine => Pyridoxal phosphate. D-Ribose 5-phosphate + D-Glyceraldehyde 3-phosphate + L-Glutamine <=> Pyridoxal phosphate + L-Glutamate + 3 H2O + Orthophosphate (R10089, EC 4.3.3.6). Catalysed by pyridoxal 5'-phosphate synthase pdxS subunit: pdxS (MMAD_24820); pyridoxal 5'-phosphate synthase pdxT subunit: pdxT (MMAD_24840).
  O-Phospho-4-hydroxy-L-threonine => 4-Hydroxy-L-threonine. O-Phospho-4-hydroxy-L-threonine + H2O <=> 4-Hydroxy-L-threonine + Orthophosphate (R05086, EC 4.2.3.1). Catalysed by threonine synthase: thrC (MMAD_40630).
  Pyridoxine <=> Pyridoxal. Pyridoxine + NADP+ <=> Pyridoxal + NADPH + H+ (R01708, EC 1.1.1.65). Catalysed by pyridoxine 4-dehydrogenase: MMAD_37850, MMAD_49960.
  Pyridoxine <=> Pyridoxal. Pyridoxine + Oxygen <=> Pyridoxal + Hydrogen peroxide (R01711, EC 1.4.3.5). Catalysed by pyridoxamine 5'-phosphate oxidase: MMAD_46090.
  Pyridoxamine phosphate => Pyridoxal phosphate. Pyridoxamine phosphate + H2O + Oxygen <=> Pyridoxal phosphate + Ammonia + Hydrogen peroxide (R00277, EC 1.4.3.5). Catalysed by pyridoxamine 5'-phosphate oxidase: MMAD_46090.
  Pyridoxamine <=> Pyridoxal. Pyridoxamine + H2O + Oxygen <=> Pyridoxal + Ammonia + Hydrogen peroxide (R01710, EC 1.4.3.5). Catalysed by pyridoxamine 5'-phosphate oxidase: MMAD_46090.

Modules complete in this genome:
  Pyridoxal phosphate biosynthesis, R5P + glyceraldehyde-3P + glutamine => pyridoxal-P (M00916)
